Organism: Halolamina sp. CBA1230, genome GCF_002025255.2 (Euryarchaeota); 9 of 11 orthologous groups of one pathway present.

- Cdd, Cytidine deaminase (COG0295; EC 3.5.4.5): B4589_RS01740 (WP_079232645.1, 144 aa), B4589_RS14130 (WP_079234870.1, 141 aa)
- SsnA, Cytosine deaminase (COG0402; EC 3.5.4.1): B4589_RS06290 (WP_079233461.1, 339 aa), B4589_RS07735 (WP_079233724.1, 434 aa), B4589_RS10615 (WP_079234247.1, 433 aa), B4589_RS13335 (WP_079234724.1, 487 aa)
- Upp, Uracil phosphoribosyltransferase (COG0035; EC 2.4.2.9): B4589_RS10060 (WP_079234143.1, 226 aa)
- Udk, Uridine kinase (COG0572; EC 2.7.1.48): B4589_RS04805 (WP_079233199.1, 229 aa)
- NrdB, Ribonucleotide reductase beta subunit (COG0208; EC 1.17.4.1): B4589_RS13115 (WP_079234685.1, 331 aa)
- NrdA, Ribonucleotide reductase alpha subunit (COG0209; EC 1.17.4.1): B4589_RS11215 (WP_079234354.1, 1049 aa), B4589_RS13120 (WP_079235238.1, 832 aa)
- Tdk, Thymidine kinase (COG1435; EC 2.7.1.21): B4589_RS04980 (WP_079233236.1, 195 aa)
- Udp, Uridine phosphorylase (COG2820; EC 2.4.2.3): B4589_RS02965 (WP_079232872.1, 269 aa), B4589_RS07220 (WP_079233629.1, 241 aa)
- URH1, Pyrimidine-specific ribonucleoside hydrolase (COG1957; EC 3.2.2.8): B4589_RS04100 (WP_079233077.1, 303 aa)
Not found in this genome: PyrR (COG2065), DeoA (COG0213)

Pathway or system: Pyrimidine salvage.
